Organism: Pseudomonas endophytica. Proteins placed by automatic annotation (unreviewed entries).

Sub-pathway: thiamine phosphate from 4-amino-2-methyl-5-diphosphomethylpyrimidine and 4-methyl-5-(2-phosphoethyl)-thiazole
Step 1 of 1: thiamine phosphate synthase (EC 2.5.1.3). Genes: thiE (AQS70_22050, A0A0N8VSV4)
  4-methyl-5-(2-phosphooxyethyl)-thiazole + 4-amino-2-methyl-5-(diphosphooxymethyl)pyrimidine + H(+) = thiamine phosphate + diphosphate [RHEA:22328]
  2-[(2R,5Z)-2-carboxy-4-methylthiazol-5(2H)-ylidene]ethyl phosphate + 4-amino-2-methyl-5-(diphosphooxymethyl)pyrimidine + 2 H(+) = thiamine phosphate + CO2 + diphosphate [RHEA:47844]
  2-(2-carboxy-4-methylthiazol-5-yl)ethyl phosphate + 4-amino-2-methyl-5-(diphosphooxymethyl)pyrimidine + 2 H(+) = thiamine phosphate + CO2 + diphosphate [RHEA:47848]

Sub-pathway: thiamine diphosphate from thiamine phosphate
Step 1 of 1: thiamine-phosphate kinase (EC 2.7.4.16). Genes: thiL (AQS70_18755, A0A0Q0SSW2)
  thiamine phosphate + ATP = thiamine diphosphate + ADP [RHEA:15913]

Not placed at a step:
Member: tRNA uracil 4-sulfurtransferase (EC 2.8.1.4). Genes: thiI (AQS70_18605, A0A0Q0X5R5)
  [ThiI sulfur-carrier protein]-S-sulfanyl-L-cysteine + a uridine in tRNA + 2 reduced [2Fe-2S]-[ferredoxin] + ATP + H(+) = [ThiI sulfur-carrier protein]-L-cysteine + a 4-thiouridine in tRNA + 2 oxidized [2Fe-2S]-[ferredoxin] + AMP + diphosphate [RHEA:24176]
  [ThiS sulfur-carrier protein]-C-terminal Gly-Gly-AMP + S-sulfanyl-L-cysteinyl-[cysteine desulfurase] + AH2 = [ThiS sulfur-carrier protein]-C-terminal-Gly-aminoethanethioate + L-cysteinyl-[cysteine desulfurase] + A + AMP + 2 H(+) [RHEA:43340]
Member: phosphomethylpyrimidine synthase (EC 4.1.99.17). Genes: thiC (AQS70_17385, A0A0N8VRW7)
  5-amino-1-(5-phospho-beta-D-ribosyl)imidazole + S-adenosyl-L-methionine = 4-amino-2-methyl-5-(phosphooxymethyl)pyrimidine + CO + 5'-deoxyadenosine + formate + L-methionine + 3 H(+) [RHEA:24840]
Member: thiazole synthase (EC 2.8.1.10). Genes: thiG (AQS70_13545, A0A0N8VS87)
  [ThiS sulfur-carrier protein]-C-terminal-Gly-aminoethanethioate + 2-iminoacetate + 1-deoxy-D-xylulose 5-phosphate = [ThiS sulfur-carrier protein]-C-terminal Gly-Gly + 2-[(2R,5Z)-2-carboxy-4-methylthiazol-5(2H)-ylidene]ethyl phosphate + 2 H2O + H(+) [RHEA:26297]
Other members. Genes: AQS70_06485 (A0A0N8VT09), AQS70_22055 (A0A0Q0T2X9)

Pathway: thiamine diphosphate biosynthesis (cofactor biosynthesis) in Pseudomonas endophytica.
